1-deoxy-D-xylulose 5-phosphate biosynthesis in Marinomonas profundi

Class: Metabolic intermediate biosynthesis. Proteins placed by automatic annotation (unreviewed entries).

Sub-pathway: 1-deoxy-D-xylulose 5-phosphate from D-glyceraldehyde 3-phosphate and pyruvate
Step 1 of 1: 1-deoxy-D-xylulose-5-phosphate synthase (EC 2.2.1.7). Genes: dxs (HGG82_03090, A0A847QWP1)
  D-glyceraldehyde 3-phosphate + pyruvate + H(+) = 1-deoxy-D-xylulose 5-phosphate + CO2 [RHEA:12605]
